5-phospho-alpha-D-ribose 1-diphosphate biosynthesis in Mycobacteroides stephanolepidis

Class: Metabolic intermediate biosynthesis. Proteins placed by automatic annotation (unreviewed entries).

Sub-pathway: 5-phospho-alpha-D-ribose 1-diphosphate from D-ribose 5-phosphate (route I)
Step 1 of 1: ribose-phosphate diphosphokinase (EC 2.7.6.1). Genes: prs (MSTE_01102, A0A1Z4EU17)
  D-ribose 5-phosphate + ATP = 5-phospho-alpha-D-ribose 1-diphosphate + AMP + H(+) [RHEA:15609]
